Glyoxylate cycle in Fonsecaea pedrosoi CBS 271.37

Class: Carbohydrate metabolism. Proteins placed by automatic annotation (unreviewed entries).

Sub-pathway: (S)-malate from isocitrate
Step 2 of 2: malate synthase (EC 2.3.3.9). Genes: Z517_10116 (A0A0D2G990)
  glyoxylate + acetyl-CoA + H2O = (S)-malate + CoA + H(+) [RHEA:18181]
